Target: Ccl27
Organism: Mus musculus (translated from human by orthology)
Evidence: text mining, prediction, high-throughput screens or automatic expansion of pathway diagrams; not curated as such by hand
Identifier: Q9Z1X0
Protein name: C-C motif chemokine 27

Text-mined or predicted regulation:
1. Egr1 (Early growth response protein 1) regulates transcription of Ccl27 [PAZAR, DoRothEA confidence D; PMID 20690147]
2. Gata3 (Trans-acting T-cell-specific transcription factor GATA-3) induces transcription of Ccl27 [ExTRI; PMID 23733962]
3. Nfkb1 (Nuclear factor NF-kappa-B p105 subunit) induces transcription of Ccl27 [GEREDB; PMID 15577845]
4. Transcription factors without a cited paper, each regulates transcription of Ccl27: Ctcf [ENCODE-proximal, PAZAR, DoRothEA confidence D]; Ets1, Hnf4a [PAZAR, DoRothEA confidence D]